paralytic squint
Mus musculus, Rat Genome Database disease ontology annotations

Identifier: DOID:10863
Synonyms: incomitant dissociation; paralytic strabismus
Parent terms: is a strabismus
Child terms with annotated genes: fourth cranial nerve palsy (2)
Evidence codes: ISO sequence orthology

Genes annotated directly (6):
- Auts2 (autism susceptibility candidate 2): ISO from ClinVar PMID:25741868
- Cacna1d (calcium channel, voltage-dependent, L type, alpha 1D subunit): ISO from ClinVar PMID:25741868
- Mecp2 (methyl CpG binding protein 2): ISO from ClinVar PMID:25741868
- Morc2a (microrchidia 2A): ISO from ClinVar PMID:25741868
- Rlim (ring finger protein, LIM domain interacting): ISO from ClinVar PMID:25741868
- Surf1 (surfeit gene 1): ISO from ClinVar PMID:17576681

Further genes annotated to more specific terms (2):
Kdm6a Kmt2a
